# Phytohormone action > brassinosteroid > biosynthesis > 6-deoxocastasterone 6-oxidase (BR6OX)

Organism: Zea mays
Source: MapMan bin assignment (MapMan store resource 537)

Genes assigned to this bin (1):
- LOC100193331 (putative cytochrome P450 superfamily protein)

Identifier: 11.3.1.5
Parent bin: Phytohormone action > brassinosteroid > biosynthesis
